Organism: Mus musculus (translated from human by orthology)
Evidence: text mining, prediction, high-throughput screens or automatic expansion of pathway diagrams; not curated as such by hand

Text-mined or predicted regulation:
1. Elf1 (ETS-related transcription factor Elf-1) induces transcription of [this gene product] [ExTRI; PMID 15645134]
2. Transcription factors without a cited paper, each regulates transcription of [this gene product]: Cebpa, Ctcf, Esr1, Ets1, Mitf, Tfap2c [PAZAR, DoRothEA confidence D]; E2f4 [ARACNe-GTEx, PAZAR, DoRothEA confidence D]; Zfx [ReMap, DoRothEA confidence D]

Target: Ilkap
Identifier: Q8R0F6
Protein name: Integrin-linked kinase-associated serine/threonine phosphatase 2C